# Pp3c16_23260 targets

Organism: Physcomitrella patens
Source: PlantRegMap
Method: promoter scan with the factor's binding motif, no further support

Genes with the motif in their promoter (375):
Pp3c22_9380, Pp3c6_7780, Pp3c16_3240, Pp3c3_35210, Pp3c2_12370, Pp3c20_12020, Pp3c13_19390, Pp3c6_29401, Pp3c15_7610, Pp3c18_12290, Pp3c3_33930, Pp3c23_6330, Pp3c15_21950, Pp3c18_19540, Pp3c14_25200, Pp3c18_17110, Pp3c15_10420, Pp3c14_9730, Pp3c25_4824, Pp3s30_730, Pp3c21_15870, Pp3c6_11140, Pp3c5_20249, Pp3c2_12740, Pp3c15_21040,
Pp3c25_13070, Pp3c19_16320, Pp3c3_36650, Pp3c11_9510, Pp3c21_16590, Pp3c16_14340, Pp3c14_6490, Pp3c9_20950, Pp3c1_680, Pp3c5_6540, Pp3c15_5140, Pp3c24_14710, Pp3c23_7810, Pp3c23_10900, Pp3c16_270, Pp3c22_15430, Pp3c16_8850, Pp3c20_16980, Pp3c16_18490, Pp3c5_19240, Pp3c20_4070, Pp3c10_20481, Pp3c20_1610, Pp3c3_14900, Pp3c5_19820,
Pp3c1_29850, Pp3c20_1940, Pp3c27_8410, Pp3c23_2210, Pp3c3_27570, Pp3c3_19310, Pp3c24_16250, Pp3c1_3622, Pp3c1_42480, Pp3c2_17540, Pp3c22_8670, Pp3c11_21140, Pp3c17_1960, Pp3c26_15150, Pp3c14_10150, Pp3c5_17580, Pp3c5_4990, Pp3c16_19250, Pp3c17_14830, Pp3c16_13851, Pp3c24_8590, Pp3c12_23090, Pp3c3_20760, Pp3c17_9590, Pp3c11_19540,
Pp3c4_24410, Pp3c3_33270, Pp3c9_3350, Pp3c21_16540, Pp3c14_23270, Pp3c7_870, Pp3c22_19010, Pp3c5_17462, Pp3c3_9180, Pp3c11_25640, Pp3c23_10270, Pp3c11_5280, Pp3c7_24030, Pp3c8_11660, Pp3c24_12980, Pp3c6_29020, Pp3c22_13770, Pp3c6_10510, Pp3c2_17000, Pp3c7_6079, Pp3c1_14000, Pp3c17_14820, Pp3c19_11400, Pp3c19_974, Pp3c7_250,
Pp3c25_14630, Pp3c3_9650, Pp3c13_19580, Pp3c8_15410, Pp3c13_980, Pp3c15_1650, Pp3c22_12490, Pp3c12_2140, Pp3c10_8450, Pp3c20_4600, Pp3c15_8640, Pp3c20_17250, Pp3c2_6560, Pp3s30_870, Pp3c1_8270, Pp3c1_2740, Pp3c2_2660, Pp3c16_5370, Pp3c1_9580, Pp3c2_5630, Pp3c17_13220, Pp3c16_830, Pp3c16_7980, Pp3c16_8650, Pp3c1_14030,
Pp3c26_4388, Pp3c22_5030, Pp3c14_23290, Pp3c15_4020, Pp3s46_150, Pp3c1_14230, Pp3c25_90, Pp3c16_20641, Pp3c16_22960, Pp3c10_11430, Pp3c10_13900, Pp3c3_21990, Pp3c2_32150, Pp3c2_15020, Pp3c10_12340, Pp3c16_15400, Pp3c2_21553, Pp3c2_31920, Pp3s476_12, Pp3c5_13940, Pp3c13_5550, Pp3c10_13720, Pp3c9_17550, Pp3c1_2730, Pp3c9_40,
Pp3c15_7620, Pp3c3_37360, Pp3c16_10821, Pp3c18_21510, Pp3c5_12730, Pp3c1_31160, Pp3c1_9190, Pp3c1_2770, Pp3c4_12290, Pp3c14_15200, Pp3c20_8080, Pp3c2_33240, Pp3c4_12030, Pp3c3_8200, Pp3c11_6560, Pp3c21_2710, Pp3c20_9770, Pp3c15_21940, Pp3c27_7700, Pp3c13_1360, Pp3c14_10, Pp3c9_3371, Pp3c22_5940, Pp3c14_5800, Pp3c7_3450,
Pp3c4_27120, Pp3c1_2880, Pp3c14_11467, Pp3c4_24414, Pp3c14_22470, Pp3c25_13850, Pp3c27_8590, Pp3c3_22310, Pp3c4_2250, Pp3c15_4992, Pp3c18_11660, Pp3c8_25000, Pp3c6_1180, Pp3c4_19510, Pp3c3_12620, Pp3c14_21330, Pp3c1_14670, Pp3c5_28820, Pp3c12_3220, Pp3c2_930, Pp3c12_14320, Pp3c5_5006, Pp3c20_19370, Pp3s34_220, Pp3c22_22070,
Pp3c3_17110, Pp3c2_32010, Pp3c6_24270, Pp3c23_11030, Pp3c4_30740, Pp3c15_420, Pp3c6_27590, Pp3c10_21520, Pp3c6_20770, Pp3c20_5600, Pp3c22_13150, Pp3c27_8732, Pp3c23_10920, Pp3c13_23590, Pp3c2_30630, Pp3c1_8580, Pp3c11_21180, Pp3s30_720, Pp3c16_7170, Pp3c5_3740, Pp3c3_7180, Pp3c21_13650, Pp3c15_5941, Pp3c19_17380, Pp3c14_7420,
Pp3c16_20540, Pp3c17_887, Pp3c17_6470, Pp3c22_8640, Pp3c23_6470, Pp3c1_1360, Pp3c1_33030, Pp3c23_16470, Pp3c26_3230, Pp3c9_13080, Pp3c8_16520, Pp3c4_23380, Pp3c11_16051, Pp3c5_13270, Pp3c16_280, Pp3c16_25660, Pp3c19_21170, Pp3c14_24890, Pp3c16_12540, Pp3c8_6680, Pp3c9_15620, Pp3c22_16090, Pp3c4_15690, Pp3c15_23210, Pp3c6_16280,
Pp3c14_9390, Pp3c2_590, Pp3c6_21020, Pp3c1_39050, Pp3c24_2030, Pp3c5_17461, Pp3c7_5170, Pp3c13_2040, Pp3s30_940, Pp3c14_20840, Pp3c9_19590, Pp3c14_20320, Pp3c18_21520, Pp3c4_1510, Pp3c4_14320, Pp3c17_2620, Pp3c10_2300, Pp3c15_8660, Pp3c14_5440, Pp3c2_7850, Pp3c14_21860, Pp3c11_24910, Pp3c22_18310, Pp3c9_17230, Pp3c21_15300,
Pp3c11_20060, Pp3s34_210, Pp3c10_3550, Pp3c7_900, Pp3c17_2630, Pp3c13_14800, Pp3c8_7340, Pp3c5_9840, Pp3c5_20140, Pp3c3_33290, Pp3c2_24860, Pp3c8_16550, Pp3c7_6300, Pp3c19_9460, Pp3s30_860, Pp3c24_6440, Pp3c3_26780, Pp3c7_3140, Pp3c2_19730, Pp3c10_11654, Pp3c16_4650, Pp3c14_5780, Pp3c20_16210, Pp3c21_22570, Pp3c22_17610,
Pp3c19_18640, Pp3c2_11360, Pp3c11_18700, Pp3c20_5620, Pp3c21_16910, Pp3c5_17581, Pp3c19_9970, Pp3c21_11470, Pp3c5_17510, Pp3c17_9600, Pp3c17_9940, Pp3c21_8810, Pp3c21_19270, Pp3c2_30940, Pp3c13_12830, Pp3c6_29390, Pp3c7_4610, Pp3c4_24280, Pp3c13_14440, Pp3c20_17310, Pp3c18_16264, Pp3c11_11040, Pp3c24_4470, Pp3c4_9670, Pp3c5_17440,
Pp3c13_8980, Pp3c3_12630, Pp3c23_10680, Pp3c1_3280, Pp3c8_13160, Pp3c16_11740, Pp3c6_6545, Pp3c24_16440, Pp3c11_8879, Pp3c15_1670, Pp3c23_13600, Pp3s30_1210, Pp3c11_16130, Pp3c11_7140, Pp3c20_7210, Pp3c21_16200, Pp3c2_4970, Pp3c18_7100, Pp3c2_9380, Pp3c11_6590, Pp3c21_5550, Pp3c16_8210, Pp3c23_10300, Pp3c26_8120, Pp3c1_10140,
Pp3c19_18700, Pp3c11_9660, Pp3s34_550, Pp3c19_6990, Pp3c2_37910, Pp3c17_5600, Pp3c2_15540, Pp3c12_19000, Pp3c12_13580, Pp3c21_1019, Pp3c5_15970, Pp3c15_18050, Pp3c19_5590, Pp3c17_9960, Pp3c10_20499, Pp3c9_13190, Pp3c11_5850, Pp3c1_27980, Pp3c10_13730, Pp3c1_27970, Pp3c10_2038, Pp3c19_6580, Pp3c18_15190, Pp3c10_16000, Pp3c12_7330
